MapMan bin: Nutrient uptake > metal homeostasis > copper > regulation > copper homeostasis co-regulator (KIN17)
Species: Setaria viridis
Database: MapMan bin assignment (PLAZA 5.0)
Identifier: 25.4.3.1.2
Parent bin: Nutrient uptake > metal homeostasis > copper > regulation

Genes assigned to this bin (1):
- LOC117850207 (KIN17-like protein)
